Organism: Ambrosia artemisiifolia. Proteins placed by automatic annotation (unreviewed entries).

Other members. Genes: accB (A0A4P8PKJ7)

Pathway: fatty acid biosynthesis (lipid metabolism) in Ambrosia artemisiifolia.
